Gluconeogenesis in Segatella oris C735

Class: Carbohydrate biosynthesis. Proteins placed by automatic annotation (unreviewed entries).

Member: fructose-bisphosphatase (EC 3.1.3.11). Genes: fbp (HMPREF0665_00116, D7NAU7)
  beta-D-fructose 1,6-bisphosphate + H2O = beta-D-fructose 6-phosphate + phosphate [RHEA:11064]
Member: glucose-6-phosphate isomerase (EC 5.3.1.9). Genes: pgi (HMPREF0665_01081, D7NC19)
  alpha-D-glucose 6-phosphate = beta-D-fructose 6-phosphate [RHEA:11816]
Member: triose-phosphate isomerase (EC 5.3.1.1). Genes: tpiA (HMPREF0665_00804, D7NBA4)
  D-glyceraldehyde 3-phosphate = dihydroxyacetone phosphate [RHEA:18585]
Member: phosphoenolpyruvate carboxykinase (ATP) (EC 4.1.1.49). Genes: pckA (HMPREF0665_01997, D7NEL7)
  oxaloacetate + ATP = phosphoenolpyruvate + ADP + CO2 [RHEA:18617]
